L-homocysteine biosynthesis in Phreatobacter cathodiphilus

Class: Amino-acid biosynthesis. Proteins placed by automatic annotation (unreviewed entries).

Sub-pathway: L-homocysteine from S-adenosyl-L-homocysteine
Step 1 of 1: adenosylhomocysteinase (EC 3.13.2.1). Genes: ahcY (C6569_21130, A0A2S0NGN9)
  S-adenosyl-L-homocysteine + H2O = L-homocysteine + adenosine [RHEA:21708]
